Solute transport > carrier-mediated transport > CPA superfamily > CPA-2 family
Citrus clementina, MapMan bin assignment (PLAZA 5.0)

Identifier: 24.2.8.2
Parent bin: Solute transport > carrier-mediated transport > CPA superfamily
Child terms with annotated genes: Solute transport > carrier-mediated transport > CPA superfamily > CPA-2 family > proton:monovalent cation antiporter (CHX) (29); Solute transport > carrier-mediated transport > CPA superfamily > CPA-2 family > proton:potassium cation antiporter (KEA) (5)

Solute transport > carrier-mediated transport > CPA superfamily > CPA-2 family > proton:monovalent cation antiporter (CHX) (29):
- LOC18046380 (cation/H(+) antiporter 18)
- LOC18043333 (cation/H(+) antiporter 15)
- LOC18040015 (cation/H(+) antiporter 20)
- LOC18040836 (cation/H(+) symporter 13)
- LOC18053279 (cation/H(+) antiporter 15)
- LOC18050385 (cation/H(+) antiporter 15)
- LOC18045482 (cation/H(+) antiporter 4)
- LOC18038817 (cation/H(+) antiporter 20)
- LOC18042016 (cation/H(+) antiporter 1)
- LOC18043991 (cation/H(+) antiporter 28)
- LOC18043336 (cation/H(+) antiporter 15)
- LOC18038816 (cation/H(+) antiporter 20)
- LOC18046381 (cation/H(+) antiporter 18)
- LOC18042138 (cation/H(+) antiporter 23, chloroplastic)
- LOC18038773 (cation/H(+) antiporter 26)
- LOC18036041 (cation/H(+) antiporter 4)
- LOC18053854 (cation/H(+) antiporter 27)
- LOC18043522 (cation/H(+) antiporter 15)
- LOC18040736 (cation/H(+) antiporter 14)
- LOC18041569 (cation/H(+) antiporter 15)
- LOC18043334 (cation/H(+) antiporter 15)
- LOC18048755 (cation/H(+) antiporter 19)
- LOC18044511 (cation/H(+) antiporter 1)
- LOC18033633 (cation/H(+) antiporter 24)
- LOC18043524 (cation/H(+) antiporter 15)
- LOC18037924 (cation/H(+) antiporter 26)
- LOC18036040 (cation/H(+) antiporter 4)
- LOC18055353 (cation/H(+) antiporter 3)
- LOC18043335 (cation/H(+) antiporter 15)

Solute transport > carrier-mediated transport > CPA superfamily > CPA-2 family > proton:potassium cation antiporter (KEA) (5):
- LOC18055471 (K(+) efflux antiporter 6)
- LOC18047030 (K(+) efflux antiporter 2, chloroplastic)
- LOC18055531 (K(+) efflux antiporter 4)
- LOC18033072 (K(+) efflux antiporter 5)
- LOC18035445 (K(+) efflux antiporter 3, chloroplastic)
